A KEGG organism pathway
Organism: Halothece sp. PCC 7418 (Prokaryotes > Bacteria > Cyanobacteriota > Halothece)
Projected from a reference pathway through KEGG orthologs, so not all of it need apply to this organism.

Reactions
  UDP-N-acetyl-alpha-D-glucosamine => UDP-N-acetyl-3-(1-carboxyvinyl)-D-glucosamine. Phosphoenolpyruvate + UDP-N-acetyl-alpha-D-glucosamine <=> UDP-N-acetyl-3-(1-carboxyvinyl)-D-glucosamine + Orthophosphate (R00660, EC 2.5.1.7). Catalysed by UDP-N-acetylglucosamine 1-carboxyvinyltransferase: PCC7418_0379.
  UDP-N-acetyl-3-(1-carboxyvinyl)-D-glucosamine => UDP-N-acetylmuramate. UDP-N-acetylmuramate + NAD+ <=> UDP-N-acetyl-3-(1-carboxyvinyl)-D-glucosamine + NADH + H+ (R03191, EC 1.3.1.98). Catalysed by UDP-N-acetylmuramate dehydrogenase: PCC7418_0722.
  UDP-N-acetylmuramate => UDP-N-acetylmuramoyl-L-alanine. ATP + UDP-N-acetylmuramate + L-Alanine <=> ADP + Orthophosphate + UDP-N-acetylmuramoyl-L-alanine (R03193, EC 6.3.2.8). Catalysed by UDP-N-acetylmuramate--alanine ligase: PCC7418_0721.
  UDP-N-acetylmuramoyl-L-alanine => UDP-N-acetylmuramoyl-L-alanyl-D-glutamate. ATP + UDP-N-acetylmuramoyl-L-alanine + D-Glutamate <=> ADP + Orthophosphate + UDP-N-acetylmuramoyl-L-alanyl-D-glutamate (R02783, EC 6.3.2.9). Catalysed by UDP-N-acetylmuramoylalanine--D-glutamate ligase: PCC7418_1822.
  UDP-N-acetylmuramoyl-L-alanyl-gamma-D-glutamyl-L-lysine + D-Alanyl-D-alanine => UDPMurNAc(oyl-L-Ala-D-gamma-Glu-L-Lys-D-Ala-D-Ala). ATP + UDP-N-acetylmuramoyl-L-alanyl-gamma-D-glutamyl-L-lysine + D-Alanyl-D-alanine <=> ADP + Orthophosphate + UDPMurNAc(oyl-L-Ala-D-gamma-Glu-L-Lys-D-Ala-D-Ala) (R04573, EC 6.3.2.10). Catalysed by UDP-N-acetylmuramoyl-tripeptide--D-alanyl-D-alanine ligase: PCC7418_0559.
  UDPMurNAc(oyl-L-Ala-D-gamma-Glu-L-Lys-D-Ala-D-Ala) + di-trans,poly-cis-Undecaprenyl phosphate => MurAc(oyl-L-Ala-D-gamma-Glu-L-Lys-D-Ala-D-Ala)-diphospho-undecaprenol. UDPMurNAc(oyl-L-Ala-D-gamma-Glu-L-Lys-D-Ala-D-Ala) + di-trans,poly-cis-Undecaprenyl phosphate <=> UMP + MurAc(oyl-L-Ala-D-gamma-Glu-L-Lys-D-Ala-D-Ala)-diphospho-undecaprenol (R05629, EC 2.7.8.13). Catalysed by phospho-N-acetylmuramoyl-pentapeptide-transferase: PCC7418_0217.
  MurAc(oyl-L-Ala-D-gamma-Glu-L-Lys-D-Ala-D-Ala)-diphospho-undecaprenol => Undecaprenyl-diphospho-N-acetylmuramoyl-(N-acetylglucosamine)-L-alanyl-gamma-D-glutamyl-L-lysyl-D-alanyl-D-alanine. MurAc(oyl-L-Ala-D-gamma-Glu-L-Lys-D-Ala-D-Ala)-diphospho-undecaprenol + UDP-N-acetyl-alpha-D-glucosamine <=> Undecaprenyl-diphospho-N-acetylmuramoyl-(N-acetylglucosamine)-L-alanyl-gamma-D-glutamyl-L-lysyl-D-alanyl-D-alanine + UDP (R05662, EC 2.4.1.227). Catalysed by UDP-N-acetylglucosamine--N-acetylmuramyl-(pentapeptide) pyrophosphoryl-undecaprenol N-acetylglucosamine transferase: PCC7418_1653.
  Undecaprenyl-diphospho-N-acetylmuramoyl-(N-acetylglucosamine)-L-alanyl-gamma-D-glutamyl-L-lysyl-D-alanyl-D-alanine => Undecaprenyl-diphospho-N-acetylmuramoyl-(N-acetylglucosamine)-L-alanyl-D-isoglutaminyl-L-lysyl-D-alanyl-D-alanine. ATP + Undecaprenyl-diphospho-N-acetylmuramoyl-(N-acetylglucosamine)-L-alanyl-gamma-D-glutamyl-L-lysyl-D-alanyl-D-alanine + Ammonia <=> ADP + Orthophosphate + Undecaprenyl-diphospho-N-acetylmuramoyl-(N-acetylglucosamine)-L-alanyl-D-isoglutaminyl-L-lysyl-D-alanyl-D-alanine (R05030, EC 6.3.5.13). Catalysed by lipid II isoglutaminyl synthase (glutamine-hydrolysing): PCC7418_0526; lipid II isoglutaminyl synthase (glutamine-hydrolysing): PCC7418_0913.
  UDP-N-acetylmuramoyl-L-alanyl-D-glutamate => UDP-N-acetylmuramoyl-L-alanyl-gamma-D-glutamyl-meso-2,6-diaminopimelate. ATP + UDP-N-acetylmuramoyl-L-alanyl-D-glutamate + meso-2,6-Diaminoheptanedioate <=> ADP + Orthophosphate + UDP-N-acetylmuramoyl-L-alanyl-gamma-D-glutamyl-meso-2,6-diaminopimelate (R02788, EC 6.3.2.13). Catalysed by UDP-N-acetylmuramoyl-L-alanyl-D-glutamate--2,6-diaminopimelate ligase: PCC7418_0074.
  UDP-N-acetylmuramoyl-L-alanyl-gamma-D-glutamyl-meso-2,6-diaminopimelate + D-Alanyl-D-alanine => UDP-N-acetylmuramoyl-L-alanyl-D-glutamyl-6-carboxy-L-lysyl-D-alanyl-D-alanine. ATP + UDP-N-acetylmuramoyl-L-alanyl-gamma-D-glutamyl-meso-2,6-diaminopimelate + D-Alanyl-D-alanine <=> ADP + Orthophosphate + UDP-N-acetylmuramoyl-L-alanyl-D-glutamyl-6-carboxy-L-lysyl-D-alanyl-D-alanine (R04617, EC 6.3.2.10). Catalysed by UDP-N-acetylmuramoyl-tripeptide--D-alanyl-D-alanine ligase: PCC7418_0559.
  UDP-N-acetylmuramoyl-L-alanyl-D-glutamyl-6-carboxy-L-lysyl-D-alanyl-D-alanine + di-trans,poly-cis-Undecaprenyl phosphate => Undecaprenyl-diphospho-N-acetylmuramoyl-L-alanyl-D-glutamyl-meso-2,6-diaminopimeloyl-D-alanyl-D-alanine. UDP-N-acetylmuramoyl-L-alanyl-D-glutamyl-6-carboxy-L-lysyl-D-alanyl-D-alanine + di-trans,poly-cis-Undecaprenyl phosphate <=> UMP + Undecaprenyl-diphospho-N-acetylmuramoyl-L-alanyl-D-glutamyl-meso-2,6-diaminopimeloyl-D-alanyl-D-alanine (R05630, EC 2.7.8.13). Catalysed by phospho-N-acetylmuramoyl-pentapeptide-transferase: PCC7418_0217.
  Undecaprenyl-diphospho-N-acetylmuramoyl-L-alanyl-D-glutamyl-meso-2,6-diaminopimeloyl-D-alanyl-D-alanine => Undecaprenyl-diphospho-N-acetylmuramoyl-(N-acetylglucosamine)-L-alanyl-D-glutamyl-meso-2,6-diaminopimeloyl-D-alanyl-D-alanine. Undecaprenyl-diphospho-N-acetylmuramoyl-L-alanyl-D-glutamyl-meso-2,6-diaminopimeloyl-D-alanyl-D-alanine + UDP-N-acetyl-alpha-D-glucosamine <=> Undecaprenyl-diphospho-N-acetylmuramoyl-(N-acetylglucosamine)-L-alanyl-D-glutamyl-meso-2,6-diaminopimeloyl-D-alanyl-D-alanine + UDP (R05032, EC 2.4.1.227). Catalysed by UDP-N-acetylglucosamine--N-acetylmuramyl-(pentapeptide) pyrophosphoryl-undecaprenol N-acetylglucosamine transferase: PCC7418_1653.
  UDP-N-acetyl-3-(1-carboxyvinyl)-D-glucosamine => UDP-N-acetylmuramate. UDP-N-acetylmuramate + NADP+ <=> UDP-N-acetyl-3-(1-carboxyvinyl)-D-glucosamine + NADPH + H+ (R03192, EC 1.3.1.98). Catalysed by UDP-N-acetylmuramate dehydrogenase: PCC7418_0722.
  D-Alanine <=> D-Alanyl-D-alanine. ATP + 2 D-Alanine <=> ADP + Orthophosphate + D-Alanyl-D-alanine (R01150, EC 6.3.2.4). Catalysed by D-alanine-D-alanine ligase: PCC7418_1076, PCC7418_2909.
  trans,trans-Farnesyl diphosphate => di-trans,poly-cis-Undecaprenyl diphosphate. trans,trans-Farnesyl diphosphate + 8 Isopentenyl diphosphate <=> di-trans,poly-cis-Undecaprenyl diphosphate + 8 Diphosphate (R06447, EC 2.5.1.31). Catalysed by undecaprenyl diphosphate synthase: PCC7418_1038.
  di-trans,poly-cis-Undecaprenyl diphosphate => di-trans,poly-cis-Undecaprenyl phosphate. di-trans,poly-cis-Undecaprenyl diphosphate + H2O <=> di-trans,poly-cis-Undecaprenyl phosphate + Orthophosphate (R05627, EC 3.6.1.27). Catalysed by undecaprenyl-diphosphatase: PCC7418_3661.

Other genes on the map
  PCC7418_2266: FHA modulated glycosyl transferase/transpeptidase [K05366; EC 2.4.99.28, 3.4.16.4]
  PCC7418_2148: peptidoglycan glycosyltransferase [K05515; EC 3.4.16.4]
  PCC7418_1010: penicillin-binding protein transpeptidase [K03587; EC 3.4.16.4]
  PCC7418_1608: D-alanyl-D-alaninecarboxypeptidase/D-alanyl-D-al anine-endopeptidase [K07259; EC 3.4.16.4, 3.4.21.-]
  PCC7418_3419: peptidase S13 D-Ala-D-Ala carboxypeptidase C [K07259; EC 3.4.16.4, 3.4.21.-]
  PCC7418_3769: D-Ala-D-Ala carboxypeptidase [K07260; EC 3.4.17.14]

This pathway is Peptidoglycan biosynthesis - Halothece sp. PCC 7418.
KEGG pathway hao00550
Class: Metabolism > Glycan biosynthesis and metabolism
